Organism: Boechera stricta
Source: PlantRegMap
Method: promoter scan with the factor's binding motif, no further support

Genes with the motif in their promoter (205):
Bostr.13158s0292 Bostr.19424s0340 Bostr.8819s0051 Bostr.7128s0653 Bostr.19424s0689 Bostr.25993s0050 Bostr.30275s0472 Bostr.2902s0217 Bostr.14419s0043 Bostr.26675s0110 Bostr.19412s0006 Bostr.13671s0396 Bostr.7867s0985 Bostr.3148s0280 Bostr.5325s0058 Bostr.13129s0443 Bostr.11568s0050 Bostr.18722s0001 Bostr.23794s0815 Bostr.26527s0319 Bostr.7200s0010 Bostr.7128s0543 Bostr.2983s0069 Bostr.20903s0114 Bostr.7128s0474
Bostr.13129s0375 Bostr.2570s0266 Bostr.7867s0519 Bostr.26959s0255 Bostr.7128s0051 Bostr.10199s0064 Bostr.13129s0114 Bostr.13175s0101 Bostr.15697s0174 Bostr.5022s0007 Bostr.25570s0006 Bostr.25993s0138 Bostr.2570s0059 Bostr.25219s0382 Bostr.6864s0282 Bostr.29044s0098 Bostr.23794s0622 Bostr.13671s0344 Bostr.15697s0031 Bostr.0568s0160 Bostr.10040s0226 Bostr.2978s0002 Bostr.0124s0174 Bostr.13158s0296 Bostr.17783s0001
Bostr.25375s0017 Bostr.7867s1422 Bostr.13158s0304 Bostr.20903s0110 Bostr.7867s0308 Bostr.20129s0143 Bostr.2199s0028 Bostr.2983s0048 Bostr.18473s0209 Bostr.20505s0157 Bostr.3148s0200 Bostr.13671s0461 Bostr.14419s0050 Bostr.19424s0895 Bostr.0568s0075 Bostr.0556s0297 Bostr.19424s0077 Bostr.10040s0201 Bostr.7128s0431 Bostr.4485s0001 Bostr.26527s0464 Bostr.22252s0136 Bostr.0124s0173 Bostr.6758s0053 Bostr.15774s0010
Bostr.26675s0132 Bostr.26959s0146 Bostr.3640s0168 Bostr.25453s0001 Bostr.13158s0277 Bostr.19424s0099 Bostr.13129s0368 Bostr.29246s0040 Bostr.3288s0101 Bostr.18473s0188 Bostr.4241s0001 Bostr.20129s0271 Bostr.12645s0040 Bostr.0697s0016 Bostr.26833s0360 Bostr.25219s0467 Bostr.0556s0246 Bostr.7867s0840 Bostr.0556s0711 Bostr.20129s0498 Bostr.9345s0033 Bostr.13208s0024 Bostr.26833s0945 Bostr.25542s0170 Bostr.13083s0056
Bostr.0556s0020 Bostr.2199s0032 Bostr.28625s0208 Bostr.15697s0175 Bostr.17208s0001 Bostr.2983s0174 Bostr.10040s0225 Bostr.2618s0035 Bostr.13671s0231 Bostr.29223s0203 Bostr.5022s0085 Bostr.19424s0426 Bostr.28625s0074 Bostr.13671s0280 Bostr.15697s0157 Bostr.7867s0715 Bostr.26527s0391 Bostr.2902s0017 Bostr.21132s0008 Bostr.0556s0449 Bostr.12659s0295 Bostr.0556s0019 Bostr.2618s0057 Bostr.3751s0021 Bostr.13208s0025
Bostr.15697s0446 Bostr.20903s0178 Bostr.28243s0012 Bostr.17783s0002 Bostr.19424s1092 Bostr.25993s0049 Bostr.7128s0590 Bostr.8169s0056 Bostr.13175s0102 Bostr.7867s0657 Bostr.12659s0080 Bostr.10273s0420 Bostr.25542s0073 Bostr.28625s0056 Bostr.22252s0062 Bostr.0556s0645 Bostr.0568s0072 Bostr.26959s0262 Bostr.19424s0745 Bostr.6864s0095 Bostr.2128s0105 Bostr.7867s0307 Bostr.15774s0238 Bostr.5325s0017 Bostr.7903s0092
Bostr.15697s0143 Bostr.10689s0108 Bostr.1460s0091 Bostr.13671s0483 Bostr.19424s0075 Bostr.0697s0055 Bostr.2570s0186 Bostr.19424s1119 Bostr.26675s0131 Bostr.3359s0152 Bostr.10273s0250 Bostr.26959s0292 Bostr.7128s0511 Bostr.3359s0033 Bostr.29808s0003 Bostr.12659s0288 Bostr.28625s0175 Bostr.26527s0320 Bostr.7867s0030 Bostr.26326s0115 Bostr.0597s0135 Bostr.7128s0677 Bostr.4824s0012 Bostr.7128s0479 Bostr.26959s0168
Bostr.0556s0658 Bostr.26833s0587 Bostr.0568s0113 Bostr.13129s0374 Bostr.3751s0020 Bostr.17584s0013 Bostr.2618s0034 Bostr.13158s0318 Bostr.20903s0113 Bostr.19424s0869 Bostr.8169s0043 Bostr.5325s0087 Bostr.7867s1359 Bostr.20129s0379 Bostr.30057s0061 Bostr.23794s0299 Bostr.18473s0056 Bostr.5022s0065 Bostr.26527s0187 Bostr.12659s0281 Bostr.20129s0380 Bostr.2570s0060 Bostr.5325s0015 Bostr.28243s0004 Bostr.6251s0100
Bostr.3359s0127 Bostr.19424s0693 Bostr.10273s0099 Bostr.2902s0123 Bostr.0556s0447

Regulon: Bostr.0597s0053 targets
